L-methionine biosynthesis via salvage pathway in Phaeobacter gallaeciensis

Class: Amino-acid biosynthesis. Proteins placed by automatic annotation (unreviewed entries).

Sub-pathway: S-methyl-5-thio-alpha-D-ribose 1-phosphate from S-methyl-5'-thioadenosine (phosphorylase route)
Step 1 of 1: S-methyl-5'-thioadenosine phosphorylase (EC 2.4.2.28). Genes: mtnP (JL2886_03095, A0A1B0ZV43)
  S-methyl-5'-thioadenosine + phosphate = 5-(methylsulfanyl)-alpha-D-ribose 1-phosphate + adenine [RHEA:11852]

Sub-pathway: L-methionine from S-methyl-5-thio-alpha-D-ribose 1-phosphate
Step 1 of 6: S-methyl-5-thioribose-1-phosphate isomerase (EC 5.3.1.23). Genes: mtnA (JL2886_00267, A0A1B0ZM33)
  5-(methylsulfanyl)-alpha-D-ribose 1-phosphate = 5-(methylsulfanyl)-D-ribulose 1-phosphate [RHEA:19989]
  5-deoxy-alpha-D-ribose 1-phosphate = 5-deoxy-D-ribulose 1-phosphate [RHEA:61296]
